Organism: Roseivirga seohaensis subsp. aquiponti. Proteins placed by automatic annotation (unreviewed entries).

Member: glucose-6-phosphate isomerase (EC 5.3.1.9). Genes: pgi (OB69_02465, A0A0L8APN1)
  alpha-D-glucose 6-phosphate = beta-D-fructose 6-phosphate [RHEA:11816]
Member: triose-phosphate isomerase (EC 5.3.1.1). Genes: tpiA (OB69_11890, A0A0L8AJQ9)
  D-glyceraldehyde 3-phosphate = dihydroxyacetone phosphate [RHEA:18585]
Member: phosphoenolpyruvate carboxykinase (ATP) (EC 4.1.1.49). Genes: pckA (OB69_14625, A0A0L8AII2)
  oxaloacetate + ATP = phosphoenolpyruvate + ADP + CO2 [RHEA:18617]
Member: pyruvate carboxylase (EC 6.4.1.1). Genes: OB69_06275 (A0A0L8AMS8)
  hydrogencarbonate + pyruvate + ATP = oxaloacetate + ADP + phosphate + H(+) [RHEA:20844]

Pathway: gluconeogenesis (carbohydrate biosynthesis) in Roseivirga seohaensis subsp. aquiponti.
